Exchange and demand reactions in unclassified Clostridiales 5 (metagenomic species pangenome msp_0311)
Subsystem of Gut microbiome atlas model msp_0311, a genome-scale metabolic model of unclassified Clostridiales 5 (metagenomic species pangenome msp_0311). It holds 135 reactions.

Boundary reactions, boundary, both ways: Cl-; Cu2+; Mg; Ca2+; H2O; H2; Fe2+; fe3; L-Alanine; L-Arginine; L-Asparagine; L-Aspartate; L-Cysteine; L-Glutamate; L-Glutamine; L-Histidine; L-Isoleucine; L-Leucine; L-Lysine; L-Methionine; L-Phenylalanine; L-Threonine; L-Tryptophan; L-Tyrosine; L-Valine; Glycine; L-Proline; Mn2+; Co2+; Folate; H+; Zn2+; L-Serine.
Boundary reactions, boundary, closed by default: Sulfate; NH3; Nitrite; O2; H2S; Amylotriose; BIOT; Cytidine; Cytosine; D-Alanine; Deoxyguanosine; Deoxyinosine; Deoxyuridine; D-Serine; GLUM; Glycerol; GSH; Guanine; Homocysteine; L-Inositol; Ornithine; PPi; XAN; (R)-3-Hydroxybutanoate; 5'-Deoxyadenosine; Citrate; Cys-Gly; Glycolaldehyde; Maltohexaose; Methanol; N-Acetyl-D-glucosamine; PM; Putrescine; Sorbitol; Spermidine; Thiamin; TRHL; Oxidized glutathione; Adenine; Nicotinamide; 4-Hydroxybenzoate; D-Glutamate; Nitrate; N-Acetyl-D-mannosamine; Siroheme; Menaquinone 7; 2-Demethylmenaquinone 8; Menaquinone 8; Ubiquinone-8; Neu5Ac; Nicotinamide ribonucleotide; 1,2-Diacyl-sn-glycerol dioctadecanoyl; Arabinan; Amylose; Melitose; H2O2; NO; Sulfite.
Boundary reactions, boundary, leaves the system: Biomass; Butyrate; D-Lactate; Ethanol; Formate; Propionate; CO2; Acetate; Succinate; (S,S)-2,3-Butanediol; BDOH; Acetaldehyde; Choline; Acetoacetate; Formaldehyde; Fumarate; indol; Isovaleric acid.
Boundary reactions, boundary, enters the system: Phosphate; D-Glucose; Adenosine; AMP; Deoxyadenosine; Deoxycytidine; D-Ribose; Heme; HYXN; Inosine; LACT; L-Arabinose; Maltose; Niacin; Pyridoxal; Riboflavin; Sucrose; Thymidine; Uracil; Uridine; PAN; D-Fructose; D-Mannose; beta D-Galactose; Starch; Melibiose.